FoF1-type ATP synthase in Kocuria rhizophila DC2201

Genome GCF_000010285.1 (Actinomycetota); 8 of 12 orthologous groups present.

- AtpA, FoF1-type ATP synthase, alpha subunit (COG0056; EC 7.1.2.2): KRH_RS04750 (WP_012398050.1, 541 aa)
  ATP + H2O + 4 H(+)(in) = ADP + phosphate + 5 H(+)(out)
- AtpD, FoF1-type ATP synthase, beta subunit (COG0055; EC 7.1.2.2): KRH_RS04760 (WP_012398052.1, 488 aa)
  ATP + H2O + 4 H(+)(in) = ADP + phosphate + 5 H(+)(out)
- AtpG, FoF1-type ATP synthase, gamma subunit (COG0224; EC 7.1.2.2): KRH_RS04755 (WP_012398051.1, 303 aa)
  ATP + H2O + 4 H(+)(in) = ADP + phosphate + 5 H(+)(out)
- AtpH, FoF1-type ATP synthase, delta subunit (COG0712; EC 7.1.2.2): KRH_RS04745 (WP_012398049.1, 270 aa)
  ATP + H2O + 4 H(+)(in) = ADP + phosphate + 5 H(+)(out)
- AtpC, FoF1-type ATP synthase, epsilon subunit (COG0355; EC 7.1.2.2): KRH_RS04765 (WP_012398053.1, 92 aa)
  ATP + H2O + 4 H(+)(in) = ADP + phosphate + 5 H(+)(out)
- AtpB, FoF1-type ATP synthase, membrane subunit a (COG0356; EC 7.1.2.2): KRH_RS04730 (WP_050738102.1, 245 aa)
  ATP + H2O + 4 H(+)(in) = ADP + phosphate + 5 H(+)(out)
- AtpF, FoF1-type ATP synthase, membrane subunit b or b' (COG0711; EC 7.1.2.2): KRH_RS04740 (WP_070105247.1, 182 aa)
  ATP + H2O + 4 H(+)(in) = ADP + phosphate + 5 H(+)(out)
- AtpE, FoF1-type ATP synthase, membrane subunit c/Archaeal/vacuolar-type H+-ATPase, subunit K (COG0636; EC 7.1.2.2): KRH_RS04735 (WP_012398047.1, 67 aa)
  ATP + H2O + 4 H(+)(in) = ADP + phosphate + 5 H(+)(out)
Not found in this genome: AtpI (COG3312), AtpZ (COG5336), Atp1 (COG5756), AtpR (COG5757)
